Adenosylcobalamin biosynthesis in Acidiluteibacter ferrifornacis

Class: Cofactor biosynthesis. Proteins placed by automatic annotation (unreviewed entries).

Sub-pathway: adenosylcobalamin from cob(II)yrinate a,c-diamide
Step 2 of 7: corrinoid adenosyltransferase (EC 2.5.1.17). Genes: GQN54_08220 (A0A6N9NJQ6)
  2 cob(II)yrinate a,c diamide + reduced [electron-transfer flavoprotein] + 2 ATP = 2 adenosylcob(III)yrinate a,c-diamide + 2 triphosphate + oxidized [electron-transfer flavoprotein] + 3 H(+) [RHEA:11528]
  2 cob(II)alamin + reduced [electron-transfer flavoprotein] + 2 ATP = 2 adenosylcob(III)alamin + 2 triphosphate + oxidized [electron-transfer flavoprotein] + 3 H(+) [RHEA:28671]
